Lipoprotein biosynthesis (signal peptide cleavage) in Candidatus Annandia adelgestsuga

Class: Protein modification. Proteins placed by automatic annotation (unreviewed entries).

Other members. Genes: lspA (C3B56_00142, A0A3S9J795)
